Galactose metabolism in Erythrobacter insulae

Class: Carbohydrate metabolism. Proteins placed by automatic annotation (unreviewed entries).

Member: UDP-glucose 4-epimerase (EC 5.1.3.2). Genes: galE (FGU71_07320, A0A547PC36)
  UDP-alpha-D-glucose = UDP-alpha-D-galactose [RHEA:22168]
